Organism: Pyrodictium occultum. Proteins placed by automatic annotation (unreviewed entries).

Member: geranylgeranylglycerol-phosphate geranylgeranyltransferase (EC 2.5.1.42). Genes: CF15_02850 (A0A0V8RUQ8)
  sn-3-O-(geranylgeranyl)glycerol 1-phosphate + (2E,6E,10E)-geranylgeranyl diphosphate = 2,3-bis-O-(geranylgeranyl)-sn-glycerol 1-phosphate + diphosphate [RHEA:18109]
Member: sn-glycerol-1-phosphate dehydrogenase (EC 1.1.1.261). Genes: egsA (CF15_02195, A0A0V8RUA9)
  sn-glycerol 1-phosphate + NADP(+) = dihydroxyacetone phosphate + NADPH + H(+) [RHEA:21416]
  sn-glycerol 1-phosphate + NAD(+) = dihydroxyacetone phosphate + NADH + H(+) [RHEA:21412]
Member: phosphoglycerol geranylgeranyltransferase (EC 2.5.1.41). Genes: CF15_02750 (A0A0V8RUK1)
  sn-glycerol 1-phosphate + (2E,6E,10E)-geranylgeranyl diphosphate = sn-3-O-(geranylgeranyl)glycerol 1-phosphate + diphosphate [RHEA:23404]
Member: CDP-2,3-bis-(O-geranylgeranyl)-sn-glycerol synthase (EC 2.7.7.67). Genes: carS (CF15_02550, A0A0V8RX86)
  2,3-bis-O-(geranylgeranyl)-sn-glycerol 1-phosphate + CTP + H(+) = CDP-2,3-bis-O-(geranylgeranyl)-sn-glycerol + diphosphate [RHEA:25690]

Pathway: glycerophospholipid metabolism (membrane lipid metabolism) in Pyrodictium occultum.
